Adenosylcobalamin Salvage from Cobinamide (PW685614)

Organism: Bacteroides sp. 1_1_30
Category: Metabolic
Propagated by homology from PW001884

Proteins:
Iron ABC transporter permease; ABC transporter; Transporter; RNA polymerase sigma factor; Histidinol-phosphatase; Membrane protein; 2,3-bisphosphoglycerate-dependent phosphoglycerate mutase

Genes in the diagram:
HMPREF0127_04647, HMPREF0127_01773, HMPREF0127_04169, HMPREF0127_05214, HMPREF0127_04279, HMPREF0127_01847, HMPREF0127_03710, HMPREF0127_04066, HMPREF0127_03996, gpmA, HMPREF0127_02812, HMPREF0127_03737

Compounds and other labels in the diagram:
ABC Transporter; Adenosine diphosphate; Adenosine triphosphate; adenosylcobalamin 5'-phosphate; Adenosyl cobinamide; Adenosylcobinamide-GDP; Adenosyl cobinamide phosphate; Cobalamin; Cobinamide; coenzyme B12; Cyanocobalamin; Dimethylbenzimidazole; Guanosine triphosphate; Hydrogen Ion; N1-(5-Phospho-a-D-ribosyl)-5,6-dimethylbenzimidazole; nicotinate β-D-ribonucleotide; Nicotinic acid; Phosphate; Protein; Pyrophosphate; Triphosphate; Water

Summary:
Cobinamide is incorporated from the extracellular space through a transport system into the cytosol. Once inside the cytosol, cobinamide interacts with ATP through a cobinamide adenosyl transferase resulting in the release of a triphosphate and an adenosylcobinamide. The latter compound is then phosphorylated through an ATP-dependent cobinamide kinase resulting in the release of ADP, a hydrogen ion and adenosyl-cobinamide phosphate. This last compound then interacts with GTP and a hydrogen ion through a cobinamide-P guanylyltransferase resulting in the release of a pyrophosphate and an adenosylcobinamide-GDP. A dimethylbenzimidazole interacts with a nicotinate D-ribonucleotide through a nicotinate-nucleotide dimethylbenzumidazole phosphoribosyltransferase resulting in the release of a nicotinate, a hydrogen ion and an alpha-ribazole 5' phosphate. The adenosylcobinamide-GDP and the alpha-ribazole 5' phosphate interact together through a cobalamin 5' phosphate synthase resulting in the release of a hydrogen ion, a GMP and Adenosylcobalamin 5'-phosphate. The latter compound then interacts with a water molecule through an adenosylcbalamin 5' phosphate phosphatase resulting in the release of a phosphate and a coenzyme B12. Likewise a cobalamin molecule can interact with ATP through a cobalamin adenosyltransferase resulting in the release of a triphosphate and a coenzyme B12